Pathway: Homologous recombination - Methylobacterium durans
KEGG pathway mets03440
Organism: Methylobacterium durans (Prokaryotes > Bacteria > Alphaproteobacteria > Methylobacterium)
The steps and any description are KEGG's general ones. This genome's genes are matched to them by orthology.
Class: Genetic Information Processing > Replication and repair

[Genes]
* recJ (DK389_31150): single-stranded-DNA-specific exonuclease RecJ [K07462; EC 3.1.-.-]
* DK389_00500: single-stranded DNA-binding protein [K03111]
* DK389_01260: DNA replication/repair protein RecF [K03629]
* DK389_14350: DNA repair protein RecO [K03584]
* DK389_18215: recombination protein RecR [K06187]
* recA (DK389_18625): recombinase RecA [K03553]
* DK389_08735: DNA polymerase I [K02335; EC 2.7.7.7]
* DK389_13445: Holliday junction branch migration protein RuvA [K03550]
* DK389_07525: Holliday junction branch migration DNA helicase RuvB [K03551; EC 5.6.2.4]
* DK389_13455: crossover junction endodeoxyribonuclease RuvC [K01159; EC 3.1.21.10]
* DK389_00490: ATP-dependent RecD-like DNA helicase [K03581; EC 3.1.11.5]
* DK389_30320: ATP-dependent RecD-like DNA helicase [K03581; EC 3.1.11.5]
* DK389_14335: DNA polymerase III subunit alpha [K02337; EC 2.7.7.7]
* DK389_01265: DNA polymerase III subunit beta [K02338; EC 2.7.7.7]
* DK389_18235: DNA polymerase III subunit gamma/tau [K02343; EC 2.7.7.7]
* holA (DK389_11305): DNA polymerase III subunit delta [K02340; EC 2.7.7.7]
* DK389_26465: DNA polymerase III subunit delta' [K02341; EC 2.7.7.7]
* DK389_29000: 3'-5' exonuclease [K02342; EC 2.7.7.7]
* DK389_11160: DNA polymerase III subunit epsilon [K02342; EC 2.7.7.7]
* DK389_04025: DNA polymerase III subunit epsilon [K02342; EC 2.7.7.7]
* DK389_16815: DNA polymerase III subunit chi [K02339; EC 2.7.7.7]
* DK389_07225: primosomal protein N' [K04066; EC 5.6.2.4]
